Nutrient uptake > metal homeostasis
Brachypodium distachyon, MapMan bin assignment (PLAZA 5.0)

Identifier: 25.4
Parent bin: Nutrient uptake
Child terms with annotated genes: Nutrient uptake > metal homeostasis > reduction-based strategy uptake (2); Nutrient uptake > metal homeostasis > iron (64); Nutrient uptake > metal homeostasis > copper (12)

Nutrient uptake > metal homeostasis > reduction-based strategy uptake (2):
LOC100826093, LOC100843941

Nutrient uptake > metal homeostasis > iron (64):
Bradi3g21042, Bradi3g49492, LOC100821226, LOC100821506, LOC100822179, LOC100822537, LOC100822873, LOC100823408, LOC100823703, LOC100824588, LOC100825674, LOC100826404, LOC100826494, LOC100826617, LOC100826723, LOC100827444, LOC100827744, LOC100828262, LOC100828744, LOC100828934, LOC100829217, LOC100829413, LOC100830230, LOC100830265, LOC100830952,
LOC100831075, LOC100831280, LOC100831451, LOC100832803, LOC100832841, LOC100832895, LOC100833312, LOC100833498, LOC100833620, LOC100833764, LOC100834289, LOC100834470, LOC100835722, LOC100835778, LOC100836083, LOC100836393, LOC100836406, LOC100837024, LOC100837379, LOC100837588, LOC100837882, LOC100838371, LOC100838932, LOC100839579, LOC100839874,
LOC100840173, LOC100840404, LOC100840541, LOC100840834, LOC100842762, LOC100843151, LOC100843334, LOC100845767, LOC100846694, LOC100846815, LOC104585309, YS1A, YS1B, YSL9

Nutrient uptake > metal homeostasis > copper (12):
LOC100829673, LOC100845614, LOC100826601, LOC100831592, LOC100843550, LOC100843688, LOC100840404, LOC100842041, LOC100838371, LOC100840834, LOC100823139, LOC100826916
